A KEGG organism pathway
Organism: Drosophila mojavensis (Eukaryotes > Animals > Insects > Diptera)
Derived from the reference map by orthology, which does not show that the pathway is active here.

Interactions and regulation (reference wiring, genes placed by orthology)
- Dmoj_GI12273 [RAC1] group (Dmoj_GI12273 [RAC1], Dmoj_GI12458 [RAC1], Dmoj_GI22015 [RAC1], Dmoj_GI22601 [RAC1]) activates Dmoj_GI22170 [PIK3CA_B_D]/Dmoj_GI17038 [PIK3R1_2_3].
- Dmoj_GI22170 [PIK3CA_B_D]/Dmoj_GI17038 [PIK3R1_2_3] indirectly activates Dmoj_GI22655 [AKT].
- Dmoj_GI22655 [AKT] indirectly activates Dmoj_GI10193 [NFKB1].
- Dmoj_GI19523 [MYD88] activates Dmoj_GI12248 [FADD] and the complex of Dmoj_GI22298 [IRAK1] + Dmoj_GI10610 [IRAK4].
- Dmoj_GI12248 [FADD] activates Dmoj_GI21675 [CASP8].
- The complex of Dmoj_GI22298 [IRAK1] + Dmoj_GI10610 [IRAK4] activates Dmoj_GI14410 [TRAF6].
- Dmoj_GI14410 [TRAF6] activates Dmoj_GI15482 [MAP3K7] group (Dmoj_GI15482 [MAP3K7], Dmoj_GI17788 [MAP3K7], Dmoj_GI23232 [MAP3K7], Dmoj_GI26970 [MAP3K7]).
- Dmoj_GI15482 [MAP3K7] group activates Dmoj_GI10233 [MAP2K4]/Dmoj_GI16263 [MAP2K7] by phosphorylation.
- Dmoj_GI19523 [MYD88] activates Dmoj_GI14410 [TRAF6].
- Dmoj_GI14410 [TRAF6] activates Dmoj_GI15482 [MAP3K7] group.
- Dmoj_GI15238 [MAP2K1] phosphorylates Dmoj_GI18259 [ERK].
- Dmoj_GI18259 [ERK] activates Dmoj_GI20534 [JUN].
- Dmoj_GI18232 [P38]/Dmoj_GI23428 [P38] activates Dmoj_GI20534 [JUN].
- Dmoj_GI19523 [MYD88] activates Dmoj_GI22298 [IRAK1].
- Dmoj_GI10610 [IRAK4] binds Dmoj_GI14410 [TRAF6].
- Dmoj_GI10610 [IRAK4] activates Dmoj_GI22298 [IRAK1] by phosphorylation.

Genes
- Dmoj_GI12273: uncharacterized protein [K04392]
- Dmoj_GI12458: uncharacterized protein [K04392]
- Dmoj_GI22015: uncharacterized protein [K04392]
- Dmoj_GI22601: uncharacterized protein [K04392]
- Dmoj_GI22170: uncharacterized protein, isoform [K00922; EC 2.7.1.153]
- Dmoj_GI17038: uncharacterized protein [K02649]
- Dmoj_GI22655: uncharacterized protein [K04456; EC 2.7.11.1]
- Dmoj_GI19523: uncharacterized protein [K04729]
- Dmoj_GI12248: uncharacterized protein [K02373]
- Dmoj_GI21675: uncharacterized protein [K04398; EC 3.4.22.61]
- Dmoj_GI10610: uncharacterized protein [K04733; EC 2.7.11.1]
- Dmoj_GI22298: uncharacterized protein [K04730; EC 2.7.11.1]
- Dmoj_GI14410: uncharacterized protein [K03175; EC 2.3.2.27]
- Dmoj_GI18499: uncharacterized protein [K04404]
- Dmoj_GI15482: uncharacterized protein [K04427; EC 2.7.11.25]
- Dmoj_GI17788: uncharacterized protein [K04427; EC 2.7.11.25]
- Dmoj_GI23232: uncharacterized protein [K04427; EC 2.7.11.25]
- Dmoj_GI26970: uncharacterized protein [K04427; EC 2.7.11.25]
- Dmoj_GI10102: uncharacterized protein, isoform
- Dmoj_GI14683: uncharacterized protein, isoform
- Dmoj_GI10193: uncharacterized protein [K02580]
- Dmoj_GI15238: uncharacterized protein [K04368; EC 2.7.12.2]
- Dmoj_GI18259: uncharacterized protein [K04371; EC 2.7.11.24]
- Dmoj_GI16291: uncharacterized protein, isoform
- Dmoj_GI10233: uncharacterized protein [K04430; EC 2.7.12.2]
- Dmoj_GI16263: uncharacterized protein [K04431; EC 2.7.12.2]
- Dmoj_GI18232: uncharacterized protein [K04441; EC 2.7.11.24]
- Dmoj_GI23428: uncharacterized protein [K04441; EC 2.7.11.24]
- Dmoj_GI10639: uncharacterized protein, isoform
- Dmoj_GI20534: uncharacterized protein [K04448]
- Dmoj_GI18250: uncharacterized protein [K05410; EC 2.7.11.10]
- Dmoj_GI14463: uncharacterized protein, isoform

This pathway is Toll-like receptor signaling pathway - Drosophila mojavensis.
KEGG pathway dmo04620
Class: Organismal Systems > Immune system

Specific families of pattern recognition receptors are responsible for detecting microbial pathogens and generating innate immune responses. Toll-like receptors (TLRs) are membrane-bound receptors identified as homologs of Toll in Drosophila. Mammalian TLRs are expressed on innate immune cells, such as macrophages and dendritic cells, and respond to the membrane components of Gram-positive or Gram-negative bacteria. Pathogen recognition by TLRs provokes rapid activation of innate immunity by inducing production of proinflammatory cytokines and upregulation of costimulatory molecules. TLR signaling pathways are separated into two groups: a MyD88-dependent pathway that leads to the production of proinflammatory cytokines with quick activation of NF-{kappa}B and MAPK, and a MyD88-independent pathway associated with the induction of IFN-beta and IFN-inducible genes, and maturation of dendritic cells with slow activation of NF-{kappa}B and MAPK.
